glucagon signaling pathway
Ictidomys tridecemlineatus, Rat Genome Database Pathway Ontology annotations

Glucagon signaling responds to low levels of circulating glucose to stimulate its release. The action of glucagon signaling is counter-regulatory to the action of insulin and it plays an essential role in glucose homeostasis.

Identifier: PW:0000676
Parent terms: is a peptide and protein hormone signaling pathway; part of glucose homeostasis pathway
Evidence codes: ISO sequence orthology

Genes annotated directly (5):
- Adcy5 (adenylate cyclase 5): ISO PMID:10894801
- Adcy6 (adenylate cyclase 6): ISO PMID:10894801
- Gcg (glucagon): ISO PMID:16929363
- Gcgr (glucagon receptor): ISO PMID:15687107
- LOC101971027 (guanine nucleotide-binding protein G(s) subunit alpha): ISO PMID:15687107
